Protein homeostasis > proteolysis > serine-type peptidase activities > chloroplast Clp-type protease complex > chaperone component ClpD
Dioscorea dumetorum, MapMan bin assignment (PLAZA 5.0)

Identifier: 19.4.2.9.5
Parent bin: Protein homeostasis > proteolysis > serine-type peptidase activities > chloroplast Clp-type protease complex

Genes assigned to this bin (2):
- DDU049G0392
- DDU362G0010
